GMP biosynthesis in Marinomonas hwangdonensis

Class: Purine metabolism. Proteins placed by automatic annotation (unreviewed entries).

Sub-pathway: GMP from XMP (L-Gln route)
Step 1 of 1: GMP synthase (glutamine-hydrolyzing) (EC 6.3.5.2). Genes: guaA (EBI00_15405, A0A3M8PYP5)
  XMP + L-glutamine + ATP + H2O = GMP + L-glutamate + AMP + diphosphate + 2 H(+) [RHEA:11680]
